Fanconi anemia pathway - Trichogramma pretiosum
KEGG pathway tpre03460
Organism: Trichogramma pretiosum (Eukaryotes > Animals > Insects > Hymenoptera)
Projected from a reference pathway through KEGG orthologs, so not all of it need apply to this organism.
Class: Genetic Information Processing > Replication and repair

## Interactions and regulation (reference wiring, genes placed by orthology)
* Key: -> activation, -| inhibition, => induced expression, =| repressed expression, --- binding, -+- dissociation, ..> indirect effect, -/- lost interaction, ... state change.
* 106657380 [ATR] phosphorylates FANCI
* 106657380 [ATR] phosphorylates 106656062 [BRCA1]
* the complex of Usp1 + 106656933 [WDR48] -| Fancl
* The complex of Fancl + 106648448 [UBE2T] ubiquitinates FANCI
* the complex of 106660362 [BLM]/106657150 [BLM]/106657985 [BLM] + 106652237 [RMI1] + Top3beta/Top3alpha --- RpA-70 group (RpA-70, 106657015 [RFA2], 106657355 [RFA2], 106652092 [RPA3])
* 106659769 [BRIP1] --- 106657181 [BRCA2]
* 106659769 [BRIP1] -> the complex of Mlh1 + Pms2
* 106657181 [BRCA2] -> 106650472 [RAD51L2]
* 106657181 [BRCA2] -> spn-A
* 106650498 [FAN1] -> the complex of Mlh1 + Pms2

## Genes
* 106657380: serine/threonine-protein kinase ATR-like [K06640; EC 2.7.11.1]
* Fancl (106655423): E3 ubiquitin-protein ligase FANCL [K10606; EC 2.3.2.27]
* 106656933: WD repeat-containing protein 48 isoform X1 [K15361]
* Usp1 (106648216): ubiquitin carboxyl-terminal hydrolase 1 [K11832; EC 3.4.19.12]
* 106648448: ubiquitin-conjugating enzyme E2 T-like [K13960; EC 2.3.2.23]
* FANCI (106658746): Fanconi anemia group I protein [K10895]
* 106657181: uncharacterized protein LOC106657181 isoform X1 [K08775]
* 106650472: DNA repair protein RAD51 homolog 3-like isoform X1 [K10870]
* spn-A (106653848): DNA repair protein RAD51 homolog 1 [K04482]
* 106656062: breast cancer type 1 susceptibility protein homolog isoform X1 [K10605; EC 2.3.2.27]
* 106659769: Fanconi anemia group J protein homolog isoform X1 [K15362; EC 5.6.2.3]
* 106650498: fanconi-associated nuclease 1-like [K15363; EC 3.1.21.-, 3.1.4.1]
* Mlh1 (106658597): DNA mismatch repair protein Mlh1 [K08734]
* Pms2 (106659518): mismatch repair endonuclease PMS2-like [K10858]
* Rev1 (106658381): DNA repair protein REV1 [K03515; EC 2.7.7.-]
* DNApol-zeta (106658618): DNA polymerase zeta catalytic subunit [K02350; EC 2.7.7.7]
* DNApol-eta (106658624): DNA polymerase eta [K03509; EC 2.7.7.7]
* PolI (106657617): DNA polymerase iota [K03510; EC 2.7.7.7]
* 106652237: recQ-mediated genome instability protein 1-like [K10990]
* Top3beta (106653054): DNA topoisomerase 3-beta-1 [K03165; EC 5.6.2.1]
* Top3alpha (106654227): DNA topoisomerase 3-alpha [K03165; EC 5.6.2.1]
* 106660362: Bloom syndrome protein homolog isoform X2 [K10901; EC 5.6.2.4]
* 106657150: Bloom syndrome protein homolog isoform X1 [K10901; EC 5.6.2.4]
* 106657985: Bloom syndrome protein homolog [K10901; EC 5.6.2.4]
* RpA-70 (106651807): replication protein A 70 kDa DNA-binding subunit [K07466]
* 106657015: replication protein A 32 kDa subunit-A-like [K10739]
* 106657355: replication protein A 32 kDa subunit-like [K10739]
* 106652092: uncharacterized protein LOC106652092 [K10740]
* mus81 (106656931): crossover junction endonuclease MUS81 [K08991; EC 3.1.22.-]
* mms4 (106658457): crossover junction endonuclease EME1 [K10882; EC 3.1.22.-]
* mei-9 (106660063): DNA repair endonuclease XPF isoform X1 [K10848; EC 3.1.-.-]
* Ercc1 (106651520): DNA excision repair protein ERCC-1 [K10849]
* slx1 (106653088): structure-specific endonuclease subunit slx1 [K15078; EC 3.6.1.-]
* 106648095: uncharacterized protein LOC106648095 isoform X2 [K10484]
